Galactose metabolism in Rhodobacter viridis

Class: Carbohydrate metabolism. Proteins placed by automatic annotation (unreviewed entries).

Member: UDP-glucose 4-epimerase (EC 5.1.3.2). Genes: C8J30_102153 (A0A318U1K5)
  UDP-alpha-D-glucose = UDP-alpha-D-galactose [RHEA:22168]
